Organism: Bos taurus

Inferred computationally, by protein orthology, from the curated human pathway; names of forms and residue numbers follow that pathway's proteins.

Steps (the source gives no order):

Step 1: A1 and A3 receptors bind adenosine
Ade-Rib [extracellular region] + ADORA1,3 [plasma membrane] → ADORA1,3:Ade-Rib [plasma membrane]
Where:
  Ade-Rib = adenosine
  ADORA1,3 = any of ADORA3, ADORA1
  ADORA1,3:Ade-Rib = complex of Ade-Rib, ADORA1,3
References, PMID: 8234299, 10029519, 1530647
Leads on, in another pathway, to: Liganded Gi-activating GPCRs bind inactive heterotrimeric G-protein Gi

Step 2: ADORA2A,B bind Ade-Rib
ADORA2A,B [plasma membrane] + Ade-Rib [extracellular region] → ADORA2A,B:Ade-Rib [plasma membrane]
Where:
  ADORA2A,B = any of ADORA2B, ADORA2A
  ADORA2A,B:Ade-Rib = complex of ADORA2A,B, Ade-Rib
References, PMID: 10496952, 8522976, 1325798, 8527267

Genes (4): ADORA1, ADORA2A, ADORA2B, ADORA3

Pathway: Adenosine P1 receptors
Reactome R-BTA-417973

Parent pathway: Nucleotide-like (purinergic) receptors

References, PMID: 11734617